Pathway: Peroxisome - Onychostoma macrolepis
KEGG pathway omc04146
Organism: Onychostoma macrolepis (Eukaryotes > Animals > Fishes > Cypriniformes)
Genes are placed on KEGG's reference pathway by orthology. The organism may not use every step.
Class: Cellular Processes > Transport and catabolism

Interactions and regulation (reference wiring, genes placed by orthology):
- Key: -> activation, -| inhibition, => induced expression, =| repressed expression, --- binding, -+- dissociation, ..> indirect effect, -/- lost interaction, ... state change.
- pex1 is linked to pex6 (relation type not given)
- pex6 is linked to pex26 (relation type not given)
- pex7 is linked to pex5/pex5lb/pex5la (relation type not given)
- pex5/pex5lb/pex5la is linked to pex14 (relation type not given)
- pex13 is linked to pex14 (relation type not given)

Genes:
- idh2 (131524380): isocitrate dehydrogenase [NADP], mitochondrial [K00031; EC 1.1.1.42]
- idh1 (131547512): isocitrate dehydrogenase [NADP] cytoplasmic isoform X1 [K00031; EC 1.1.1.42]
- xdh (131523324): xanthine dehydrogenase/oxidase [K00106; EC 1.17.1.4, 1.17.3.2]
- acox1 (131541891): peroxisomal acyl-coenzyme A oxidase 1 isoform X1 [K00232; EC 1.3.3.6]
- acox3 (131544612): peroxisomal acyl-coenzyme A oxidase 3 [K00232; EC 1.3.3.6]
- ddo (131522974): D-aspartate oxidase isoform X1 [K00272; EC 1.4.3.1]
- 131522976: D-aspartate oxidase-like [K00272; EC 1.4.3.1]
- 131541059: D-amino-acid oxidase-like [K00273; EC 1.4.3.3]
- 131541060: D-amino-acid oxidase-like [K00273; EC 1.4.3.3]
- pipox (131554001): peroxisomal sarcosine oxidase isoform X1 [K00306; EC 1.5.3.1, 1.5.3.7]
- 131552151: N1-acetylpolyamine oxidase [K00308; EC 1.5.3.13]
- phyh (131539024): phytanoyl-CoA hydroxylase [K00477; EC 1.14.11.18]
- cratb (131525769): carnitine O-acetyltransferase [K00624; EC 2.3.1.7]
- crata (131541080): carnitine O-acetyltransferase [K00624; EC 2.3.1.7]
- zgc:154046 (131545658): carnitine O-acetyltransferase [K00624; EC 2.3.1.7]
- gnpat (131526814): glyceronephosphate O-acyltransferase [K00649; EC 2.3.1.42]
- gnpat2 (131526865): glyceronephosphate O-acyltransferase [K00649; EC 2.3.1.42]
- agps (131547220): alkyldihydroxyacetonephosphate synthase, peroxisomal [K00803; EC 2.5.1.26]
- agxtb (131532526): alanine--glyoxylate and serine--pyruvate aminotransferase b [K00830; EC 2.6.1.44, 2.6.1.45, 2.6.1.51]
- agxta (131542756): alanine--glyoxylate and serine--pyruvate aminotransferase a [K00830; EC 2.6.1.44, 2.6.1.45, 2.6.1.51]
- mvk (131541395): mevalonate kinase isoform X1 [K00869; EC 2.7.1.36]
- mlycd (131524108): malonyl-CoA decarboxylase, mitochondrial [K01578; EC 4.1.1.9]
- hmgcl (131523321): hydroxymethylglutaryl-CoA lyase, mitochondrial [K01640; EC 4.1.3.4]
- hmgcll1 (131551964): 3-hydroxy-3-methylglutaryl-CoA lyase, cytoplasmic isoform X1 [K01640; EC 4.1.3.4]
- amacr (131528198): alpha-methylacyl-CoA racemase [K01796; EC 5.1.99.4]
- acsl3b (131521399): long-chain-fatty-acid--CoA ligase 3b [K01897; EC 6.2.1.3]
- acsl6 (131528956): long-chain-fatty-acid--CoA ligase 6 isoform X1 [K01897; EC 6.2.1.3]
- acsl1a (131537981): long-chain-fatty-acid--CoA ligase 1a isoform X1 [K01897; EC 6.2.1.3]
- acsl4b (131541125): LOW QUALITY PROTEIN: long-chain-fatty-acid--CoA ligase 4b [K01897; EC 6.2.1.3]
- acsl2 (131545822): long-chain-fatty-acid--CoA ligase 6 [K01897; EC 6.2.1.3]
- acsl5 (131550603): LOW QUALITY PROTEIN: long-chain-fatty-acid--CoA ligase 5 [K01897; EC 6.2.1.3]
- acsl1b (131553127): long-chain-fatty-acid--CoA ligase 1b [K01897; EC 6.2.1.3]
- acsl4a (131553325): long-chain-fatty-acid--CoA ligase 4 [K01897; EC 6.2.1.3]
- acsl3a (131554408): long-chain-fatty-acid--CoA ligase 3a isoform X1 [K01897; EC 6.2.1.3]
- nudt12 (131546136): peroxisomal NADH pyrophosphatase NUDT12 [K03426; EC 3.6.1.22]
- nudt13 (131550826): nucleoside diphosphate-linked moiety X motif 13 isoform X1 [K03426; EC 3.6.1.22]
- cat (131534071): catalase [K03781; EC 1.11.1.6]
- sod2 (131527688): superoxide dismutase, Fe-Mn family [K04564; EC 1.15.1.1]
- sod1 (131548663): superoxide dismutase, Cu-Zn family [K04565; EC 1.15.1.1]
- abcd1 (131545860): ATP-binding cassette, subfamily D (ALD), member 1 [K05675; EC 7.6.2.4]
- abcd2 (131539543): ATP-binding cassette, subfamily D (ALD), member 2 [K05676; EC 7.6.2.4]
- abcd3b (131529834): ATP-binding cassette, subfamily D (ALD), member 3 [K05677; EC 7.6.2.4]
- abcd3a (131533345): ATP-binding cassette, subfamily D (ALD), member 3 [K05677; EC 7.6.2.4]
- crot (131521270): carnitine O-octanoyltransferase [K05940; EC 2.3.1.137]
- pex2 (131532834): peroxisome biogenesis factor 2 [K06664; EC 2.3.2.27, 2.3.2.36]
- acaa1 (131532917): 3-ketoacyl-CoA thiolase, peroxisomal [K07513; EC 2.3.1.16]
- ehhadh (131546932): peroxisomal bifunctional enzyme [K07514; EC 4.2.1.17, 1.1.1.35, 5.3.3.8]
- pecr (131548928): peroxisomal trans-2-enoyl-CoA reductase [K07753; EC 1.3.1.38]
- ephx2 (131522670): bifunctional epoxide hydrolase 2 [K08726; EC 3.3.2.10, 3.1.3.76]
- slc27a2a (131524503): solute carrier family 27 (fatty acid transporter), member 2 [K08746; EC 6.2.1.-, 6.2.1.3]
- zgc:158482 (131524927): solute carrier family 27 (fatty acid transporter), member 2 [K08746; EC 6.2.1.-, 6.2.1.3]
- zgc:101540 (131534571): solute carrier family 27 (fatty acid transporter), member 2 [K08746; EC 6.2.1.-, 6.2.1.3]
- slc27a2b (131534572): solute carrier family 27 (fatty acid transporter), member 2 [K08746; EC 6.2.1.-, 6.2.1.3]
- scp2a (131532620): sterol carrier protein 2 isoform X1 [K08764; EC 2.3.1.176]
- dhrs4 (131544313): dehydrogenase/reductase SDR family member 4 [K11147; EC 1.1.-.-]
- prdx5 (131528834): peroxiredoxin 5 [K11187; EC 1.11.1.24]
- hao1 (131523509): hydroxyacid oxidase 1 [K11517; EC 1.1.3.15]
- hao2 (131546786): hydroxyacid oxidase 2 isoform X1 [K11517; EC 1.1.3.15]
- acot8 (131549586): acyl-coenzyme A thioesterase 8 [K11992; EC 3.1.2.27]
- hacl1 (131521729): 2-hydroxyacyl-CoA lyase [K12261; EC 4.1.2.63]
- hsd17b4 (131545625): peroxisomal multifunctional enzyme type 2 [K12405; EC 1.1.1.-, 4.2.1.107, 4.2.1.119]
- ech1 (131520782): Delta3,5-Delta2,4-dienoyl-CoA isomerase [K12663; EC 5.3.3.21]
- decr2 (131533261): 2,4-dienoyl-CoA reductase [(3E)-enoyl-CoA-producing], peroxisomal [K13237; EC 1.3.1.124]
- eci2 (131533580): enoyl-CoA delta isomerase 2, mitochondrial isoform X1 [K13239; EC 5.3.3.8]
- nos2b (131520681): nitric oxide synthase 2b, inducible [K13241; EC 1.14.13.39]
- nos2a (131540748): LOW QUALITY PROTEIN: nitric oxide synthase 2a, inducible [K13241; EC 1.14.13.39]
- pmvk (131521774): phosphomevalonate kinase isoform X1 [K13273; EC 2.7.4.2]
- prdx1 (131532956): peroxiredoxin 1 [K13279; EC 1.11.1.24]
- prdx2 (131545228): peroxiredoxin 1 [K13279; EC 1.11.1.24]
- 131522392: glutathione S-transferase kappa 1-like [K13299; EC 2.5.1.18]
- pex16 (131524938): peroxin-16 [K13335]
- pex3 (131527434): peroxisomal biogenesis factor 3 [K13336]
- 131524452: peroxin-19 [K13337]
- pex19 (131532180): peroxin-19 [K13337]
- pex1 (131526194): peroxisome biogenesis factor 1 [K13338; EC 3.6.4.-]
- pex6 (131530135): LOW QUALITY PROTEIN: peroxisomal ATPase PEX6 [K13339; EC 3.6.4.-]
- pex26 (131539358): peroxin-26 [K13340]
- pex7 (131527506): peroxin-7 [K13341]
- pex5 (131521802): peroxisomal biogenesis factor 5 isoform X1 [K13342]
- pex5lb (131526149): PEX5-related protein isoform X1 [K13342]
- pex5la (131542335): PEX5-related protein isoform X1 [K13342]
- pex14 (131531926): peroxisomal membrane protein PEX14 [K13343]
- pex13 (131522843): peroxin-13 [K13344]
- pex12 (131541079): peroxisome assembly protein 12 [K13345]
- pex10 (131545730): peroxisome biogenesis factor 10 isoform X1 [K13346; EC 2.3.2.27]
- mpv17 (131526710): protein Mpv17 [K13348]
- mpv17l2 (131533316): protein Mpv17 [K13348]
- si:ch211-120k19.1 (131522396): Mpv17-like protein [K13349]
- mpv17l (131537473): Mpv17-like protein [K13349]
- 131542354: Mpv17-like protein [K13349]
- pxmp4 (131542405): peroxisomal membrane protein 4 [K13350]
- pex11a (131524794): peroxin-11A [K13351]
- pex11b (131525679): peroxin-11B [K13352]
- pex11g (131549711): peroxin-11C [K13353]
- slc25a17 (131537521): solute carrier family 25 (peroxisomal adenine nucleotide transporter), member 17 [K13354]
- slc25a17l (131537674): solute carrier family 25 (peroxisomal adenine nucleotide transporter), member 17 [K13354]
- nudt19 (131544651): acyl-coenzyme A diphosphatase NUDT19, mitochondrial [K13355; EC 3.6.1.77]
- far1 (131533966): alcohol-forming fatty acyl-CoA reductase [K13356; EC 1.2.1.84]
- si:dkey-97m3.1 (131539303): alcohol-forming fatty acyl-CoA reductase [K13356; EC 1.2.1.84]
- nudt7 (131534755): peroxisomal coenzyme A diphosphatase NUDT7 [K17879; EC 3.6.1.77]
